Biotin biosynthesis in Aliarcobacter butzleri RM4018

Class: Cofactor biosynthesis. Proteins placed by automatic annotation (unreviewed entries).

Sub-pathway: 7,8-diaminononanoate from 8-amino-7-oxononanoate (SAM route)
Step 1 of 1: adenosylmethionine--8-amino-7-oxononanoate transaminase (EC 2.6.1.62). Genes: bioA (Abu_1636, A8EVB0)
  (8S)-8-amino-7-oxononanoate + S-adenosyl-L-methionine = S-adenosyl-4-methylsulfanyl-2-oxobutanoate + (7R,8S)-7,8-diammoniononanoate [RHEA:16861]

Sub-pathway: biotin from 7,8-diaminononanoate
Step 1 of 2: dethiobiotin synthase (EC 6.3.3.3). Genes: bioD (Abu_1922, A8EW21)
  (7R,8S)-7,8-diammoniononanoate + CO2 + ATP = (4R,5S)-dethiobiotin + ADP + phosphate + 3 H(+) [RHEA:15805]
